3',5'-cyclic di-GMP biosynthesis in Tepidimonas aquatica

Class: Purine metabolism. Proteins placed by automatic annotation (unreviewed entries).

Member: diguanylate cyclase (EC 2.7.7.65). Genes: dosC (Taqua_01018, A0A554WPR6)
  2 GTP = 3',3'-c-di-GMP + 2 diphosphate [RHEA:24898]
